Pentose phosphate pathway in Marinobacter nauticus VT8

Class: Carbohydrate degradation. Proteins placed by automatic annotation (unreviewed entries).

Sub-pathway: D-ribulose 5-phosphate from D-glucose 6-phosphate (oxidative stage)
Step 1 of 3: glucose-6-phosphate dehydrogenase (NADP(+)) (EC 1.1.1.49); glucose-6-phosphate dehydrogenase [NAD(P)(+)] (EC 1.1.1.363). Genes: zwf (Maqu_1834, A1U1P7)
  D-glucose 6-phosphate + NADP(+) = 6-phospho-D-glucono-1,5-lactone + NADPH + H(+) [RHEA:15841]
Step 2 of 3: 6-phosphogluconolactonase (EC 3.1.1.31). Genes: pgl (Maqu_1833, A1U1P6)
  6-phospho-D-glucono-1,5-lactone + H2O = 6-phospho-D-gluconate + H(+) [RHEA:12556]
